# Phytohormone action > cytokinin > perception and signal transduction > signal transducer (AHP)

Organism: Lolium perenne
Source: MapMan bin assignment (PLAZA 5.0)

Genes assigned to this bin (8):
- V3.Lp_chr1_0G17748
- V3.Lp_chr1_0G5066
- V3.Lp_chr3_0G17274
- V3.Lp_chr7_0.1G11742
- V3.Lp_chr7_0.1G4568
- V3.Lp_chr7_0.1G4572
- V3.Lp_chr7_0.1G4580
- V3.Lp_chr7_0.1G4594

Identifier: 11.4.2.2
Parent bin: Phytohormone action > cytokinin > perception and signal transduction
